SRR22360817_bin.1 (ParkinsonLab/Chicken_microbiome): ethylene glycol degradation
Organism: Candidatus Caccopulliclostridium gallistercoris
4 reactions.
The model file names no subsystems; reactions are grouped by the subsystem or pathway that their identifiers have in BiGG, VMH, KEGG or MetaCyc, so a group may be only a fragment of its pathway.

- NAD + 1,2-Ethanediol ⇌ H+ + NADH + Glycolaldehyde in the cytosol. 1,2-Ethanediol:NAD+ oxidoreductase (EC 1.1.1.77), no gene assigned.
- NAD + 1,2-Propanediol ⇌ H+ + NADH + L-Lactaldehyde in the cytosol. Propane-1,2-diol:NAD+ oxidoreductase (EC 1.1.1.77), no gene assigned.
- NAD + (2S)-propane-1,2-diol ⇌ H+ + NADH + L-Lactaldehyde in the cytosol. (S)-Propane-1,2-diol:NAD+ oxidoreductase (EC 1.1.1.77), no gene assigned.
- NAD + (R)-1,2-Propanediol ⇌ H+ + NADH + D-Lactaldehyde in the cytosol. (R)-Propane-1,2-diol:NAD+ oxidoreductase (EC 1.1.1.77), no gene assigned.